Cell cycle organisation > organelle division > plastid division > peptidoglycan system
Beta vulgaris, MapMan bin assignment (PLAZA 5.0)

Identifier: 13.6.1.8
Parent bin: Cell cycle organisation > organelle division > plastid division
Child terms with annotated genes: Cell cycle organisation > organelle division > plastid division > peptidoglycan system > UDP-N-acetylmuramic acid pentapeptide formation (1); Cell cycle organisation > organelle division > plastid division > peptidoglycan system > GlcNAc:UDP-N-acetylmuramic acid pentapeptide-PP-undecaprenol formation (2)

Cell cycle organisation > organelle division > plastid division > peptidoglycan system > UDP-N-acetylmuramic acid pentapeptide formation (1):
EL10Ac6g14928

Cell cycle organisation > organelle division > plastid division > peptidoglycan system > GlcNAc:UDP-N-acetylmuramic acid pentapeptide-PP-undecaprenol formation (2):
EL10Ac5g11484, EL10Ac8g19724
